Organism: Solanum lycopersicum
Source: MapMan bin assignment (PLAZA 5.0)

Genes assigned to this bin (1):
- SDH (sorbitol related enzyme)

MapMan bin: Carbohydrate metabolism > sorbitol metabolism > sorbitol dehydrogenase
Identifier: 3.5.2
Parent bin: Carbohydrate metabolism > sorbitol metabolism
